Unassigned in Eubacterium ramulus ERR1022349
Subsystem of AGORA2 Eubacterium ramulus ERR1022349, a genome-scale metabolic model of Eubacterium ramulus ERR1022349, version 2.01. It holds 4 reactions and 4 genes.

1. Oxaloacetate Decarboxylase (OAADC), EC 1.1.1.38, 1.1.1.40, 4.1.1.-, 4.1.1.3
   proton + Oxaloacetate → Carbon dioxide + Pyruvate  (cytosol)
   Genes: ERR1022349.contigs.RAST.CDS.443 or ERR1022349.contigs.RAST.CDS.442

2. ATP:(R)-Glycerate 3-Phosphotransferase Ec:2.7.1.31 (r0339)
   ATP + D-glycerate → 3-Phospho-D-glycerate + ADP + proton  (cytosol)
   Genes: ERR1022349.contigs.RAST.CDS.1318

3. Isocitrate:NADP+ Oxidoreductase (Decarboxylating) Ec:1.1.1.42 (r0422)
   Isocitrate + Nicotinamide adenine dinucleotide phosphate ⇌ oxalatosuccinate(3-) + proton + Nicotinamide adenine dinucleotide phosphate - reduced  (cytosol)
   Genes: ERR1022349.contigs.RAST.CDS.1024

4. Oxalosuccinate:NADP+ Oxidoreductase (Decarboxylating) Ec:1.1.1.42 (r0082)
   oxalatosuccinate(3-) + proton → 2-Oxoglutarate + Carbon dioxide  (cytosol)
   Genes: ERR1022349.contigs.RAST.CDS.1024